DUMP biosynthesis in Smithornis capensis

Class: Pyrimidine metabolism. Proteins placed by automatic annotation (unreviewed entries).

Sub-pathway: dUMP from dCTP (dUTP route)
Step 2 of 2: dUTP diphosphatase (EC 3.6.1.23). Genes: Dut (SMICAP_R00146, A0A7K8QB29)
  dUTP + H2O = dUMP + diphosphate + H(+) [RHEA:10248]
